Organism: Flavobacterium beibuense F44-8. Proteins placed by automatic annotation (unreviewed entries).

Sub-pathway: IMP from 5-formamido-1-(5-phospho-D-ribosyl)imidazole-4-carboxamide
Step 1 of 1: IMP cyclohydrolase (EC 3.5.4.10); phosphoribosylaminoimidazolecarboxamide formyltransferase (EC 2.1.2.3). Genes: purH (Q763_10610, A0A0A2LMC4)
  IMP + H2O = 5-formamido-1-(5-phospho-D-ribosyl)imidazole-4-carboxamide [RHEA:18445]
  (6R)-10-formyltetrahydrofolate + 5-amino-1-(5-phospho-beta-D-ribosyl)imidazole-4-carboxamide = 5-formamido-1-(5-phospho-D-ribosyl)imidazole-4-carboxamide + (6S)-5,6,7,8-tetrahydrofolate [RHEA:22192]

Sub-pathway: N(1)-(5-phospho-D-ribosyl)glycinamide from 5-phospho-alpha-D-ribose 1-diphosphate
Step 2 of 2: phosphoribosylamine--glycine ligase (EC 6.3.4.13). Genes: purD (Q763_04640, A0A0A2LVQ3)
  5-phospho-beta-D-ribosylamine + glycine + ATP = N(1)-(5-phospho-beta-D-ribosyl)glycinamide + ADP + phosphate + H(+) [RHEA:17453]

Sub-pathway: N(2)-formyl-N(1)-(5-phospho-D-ribosyl)glycinamide from N(1)-(5-phospho-D-ribosyl)glycinamide (10-formyl THF route)
Step 1 of 1: phosphoribosylglycinamide formyltransferase 1 (EC 2.1.2.2). Genes: purN (Q763_08815, A0A0A2LPQ5)
  N(1)-(5-phospho-beta-D-ribosyl)glycinamide + (6R)-10-formyltetrahydrofolate = N(2)-formyl-N(1)-(5-phospho-beta-D-ribosyl)glycinamide + (6S)-5,6,7,8-tetrahydrofolate + H(+) [RHEA:15053]

Sub-pathway: N(2)-formyl-N(1)-(5-phospho-D-ribosyl)glycinamide from N(1)-(5-phospho-D-ribosyl)glycinamide (formate route)
Step 1 of 1: phosphoribosylglycinamide formyltransferase 2 (EC 6.3.1.21). Genes: purT (Q763_13340, A0A0A2LHY9)
  N(1)-(5-phospho-beta-D-ribosyl)glycinamide + formate + ATP = N(2)-formyl-N(1)-(5-phospho-beta-D-ribosyl)glycinamide + ADP + phosphate + H(+) [RHEA:24829]

Sub-pathway: 5-amino-1-(5-phospho-D-ribosyl)imidazole from N(2)-formyl-N(1)-(5-phospho-D-ribosyl)glycinamide
Step 1 of 2: phosphoribosylformylglycinamidine synthase (EC 6.3.5.3). Genes: purL (Q763_07455, A0A0A2LMG3)
  N(2)-formyl-N(1)-(5-phospho-beta-D-ribosyl)glycinamide + L-glutamine + ATP + H2O = 2-formamido-N(1)-(5-O-phospho-beta-D-ribosyl)acetamidine + L-glutamate + ADP + phosphate + H(+) [RHEA:17129]
Step 2 of 2: phosphoribosylformylglycinamidine cyclo-ligase (EC 6.3.3.1). Genes: Q763_16240 (A0A0A2LHZ0)
  2-formamido-N(1)-(5-O-phospho-beta-D-ribosyl)acetamidine + ATP = 5-amino-1-(5-phospho-beta-D-ribosyl)imidazole + ADP + phosphate + H(+) [RHEA:23032]

Sub-pathway: 5-amino-1-(5-phospho-D-ribosyl)imidazole-4-carboxylate from 5-amino-1-(5-phospho-D-ribosyl)imidazole (N5-CAIR route)
Step 1 of 2: 5-(carboxyamino)imidazole ribonucleotide synthase (EC 6.3.4.18). Genes: purK (Q763_00185, A0A0A2LW60)
  5-amino-1-(5-phospho-beta-D-ribosyl)imidazole + hydrogencarbonate + ATP = 5-carboxyamino-1-(5-phospho-D-ribosyl)imidazole + ADP + phosphate + 2 H(+) [RHEA:19317]
Step 2 of 2: 5-(carboxyamino)imidazole ribonucleotide mutase (EC 5.4.99.18). Genes: purE (Q763_00180, A0A0A2LYD5)
  5-carboxyamino-1-(5-phospho-D-ribosyl)imidazole + H(+) = 5-amino-1-(5-phospho-D-ribosyl)imidazole-4-carboxylate [RHEA:13193]

Sub-pathway: 5-amino-1-(5-phospho-D-ribosyl)imidazole-4-carboxamide from 5-amino-1-(5-phospho-D-ribosyl)imidazole-4-carboxylate
Step 1 of 2: phosphoribosylaminoimidazolesuccinocarboxamide synthase (EC 6.3.2.6). Genes: purC (Q763_02200, A0A0A2LST8)
  5-amino-1-(5-phospho-D-ribosyl)imidazole-4-carboxylate + L-aspartate + ATP = (2S)-2-[5-amino-1-(5-phospho-beta-D-ribosyl)imidazole-4-carboxamido]succinate + ADP + phosphate + 2 H(+) [RHEA:22628]
Step 2 of 2: adenylosuccinate lyase (EC 4.3.2.2). Genes: Q763_05780 (A0A0A2LTK9)
  (2S)-2-[5-amino-1-(5-phospho-beta-D-ribosyl)imidazole-4-carboxamido]succinate = 5-amino-1-(5-phospho-beta-D-ribosyl)imidazole-4-carboxamide + fumarate [RHEA:23920]
  N(6)-(1,2-dicarboxyethyl)-AMP = fumarate + AMP [RHEA:16853]

Pathway: IMP biosynthesis via de novo pathway (purine metabolism) in Flavobacterium beibuense F44-8.
